Organism: Treponema maltophilum ATCC 51939. Proteins placed by automatic annotation (unreviewed entries).

Sub-pathway: protein N(6)-(lipoyl)lysine from octanoyl-[acyl-carrier-protein]
Step 2 of 2: lipoyl synthase (EC 2.8.1.8). Genes: lipA (HMPREF9194_01024, S3JZN8)
  [[Fe-S] cluster scaffold protein carrying a second [4Fe-4S](2+) cluster] + N(6)-octanoyl-L-lysyl-[protein] + 2 oxidized [2Fe-2S]-[ferredoxin] + 2 S-adenosyl-L-methionine + 4 H(+) = [[Fe-S] cluster scaffold protein] + N(6)-[(R)-dihydrolipoyl]-L-lysyl-[protein] + 4 Fe(3+) + 2 hydrogen sulfide + 2 5'-deoxyadenosine + 2 L-methionine + 2 reduced [2Fe-2S]-[ferredoxin] [RHEA:16585]

Pathway: protein lipoylation via endogenous pathway (protein modification) in Treponema maltophilum ATCC 51939.
